One subsystem of EMBL GEMs Nitrococcus mobilis Nb 231, a genome-scale metabolic model of Nitrococcus mobilis Nb 231: 3 reactions and 1 gene.
The model file names no subsystems; reactions are grouped by the subsystem or pathway that their identifiers have in BiGG, VMH, KEGG or MetaCyc, so a group may be only a fragment of its pathway.

- Formaldehyde + H2O + NAD+ → Formate + 2 H+ + NADH in the cytosol. Aldehyde dehydrogenase  formaldehyde  NAD (EC 1.2.1.46), encoded by WP_005004742.1.
- NADP+ + 2 Mycothiol (reduced) ⇌ H+ + NADPH + Mycothiol (oxidized - dimer) in the cytosol. MYCTR, no gene assigned.
- Oxidized glutathione + 2 Mycothiol (reduced) ⇌ 2 Reduced glutathione + Mycothiol (oxidized - dimer) in the cytosol. MYCTR2, no gene assigned.

Subsystem: Redox Metabolism